Cortisol synthesis and secretion - Trachypithecus francoisi (Francois's langur)
KEGG pathway tfn04927
Organism: Trachypithecus francoisi (Francois's langur) (Eukaryotes > Animals > Mammals > Primates)
Projected from a reference pathway through KEGG orthologs, so not all of it need apply to this organism.
Class: Organismal Systems > Endocrine system

Cortisol is the main endogenous glucocorticoid, which affects a plethora of physiological functions, e.g., lipid and glucose metabolism, metabolic homeostasis and adaptation to stress. Cortisol production is primarily regulated by corticotropin (ACTH) in zona fasciculata. The stimulatory effect of ACTH on cortisol synthesis depends on cAMP dependent signaling, but also involves membrane depolarization and increased cytosolic Ca2+. Each of cAMP and Ca2+ induces the expression of StAR, stimulating intramitochondrial cholesterol transfer, as well as the steroidogenic enzymes in the pathway from cholesterol to cortisol (e.g., CHE, CYP17A1, CYP11B1).

## Interactions and regulation (reference wiring, genes placed by orthology)
- Key: -> activation, -| inhibition, => induced expression, =| repressed expression, --- binding, -+- dissociation, ..> indirect effect, -/- lost interaction, ... state change.
- MC2R --- MRAP
- POMC -> MC2R
- MC2R -> 117068997 [GNAS]/117069000 [GNAS]
- 117068997 [GNAS]/117069000 [GNAS] -> ADCY1 group (ADCY1, ADCY2, ADCY3, ADCY4, ADCY5, ADCY6, ADCY7, ADCY8, ADCY9)
- ADCY1 group -> 3',5'-Cyclic AMP
- 3',5'-Cyclic AMP -> PRKACA/PRKACB/PRKACG
- PRKACA/PRKACB/PRKACG -| KCNK2
- PRKACA/PRKACB/PRKACG -> NR5A1; NR4A1; SP1; PBX1; CREB1 group (CREB1, ATF2, ATF4, CREB3L2, CREB3L3, CREB3L1, CREB3, CREB5, ATF6B)
- NR5A1 => 117079172 [CYP11B1]/117079174 [CYP11B1]; 117067514 [CYP17A]; STAR; NCEH1
- KCNK2 -> CACNA1G/CACNA1H/CACNA1I (indirect effect)
- CREB1 group => STAR; 117079172 [CYP11B1]/117079174 [CYP11B1]; 117067514 [CYP17A]; NCEH1
- PBX1 => 117079172 [CYP11B1]/117079174 [CYP11B1]; 117067514 [CYP17A]; STAR; NCEH1
- SP1 => 117079172 [CYP11B1]/117079174 [CYP11B1]; 117067514 [CYP17A]; STAR; NCEH1
- NR4A1 => 117079172 [CYP11B1]/117079174 [CYP11B1]; 117067514 [CYP17A]; STAR; NCEH1
- AGT -> AGTR1
- AGTR1 -> GNAQ/GNA11
- GNAQ/GNA11 -> PLCB4 group (PLCB4, PLCB1, PLCB2, PLCB3)
- GNAQ/GNA11 -| KCNK2 (indirect effect)
- PLCB4 group -> D-myo-Inositol 1,4,5-trisphosphate
- D-myo-Inositol 1,4,5-trisphosphate -> ITPR1/ITPR2/ITPR3
- NR0B1 -| NR5A1
- Calcium cation -| KCNK2

## Genes
- 117074250: 3 beta-hydroxysteroid dehydrogenase/Delta 5-->4-isomerase type 1 [K00070; EC 1.1.1.145, 5.3.3.1]
- 117074256: 3 beta-hydroxysteroid dehydrogenase/Delta 5-->4-isomerase type 1 [K00070; EC 1.1.1.145, 5.3.3.1]
- 117079172: LOW QUALITY PROTEIN: cytochrome P450 11B1, mitochondrial-like [K00497; EC 1.14.15.4]
- 117079174: cytochrome P450 11B1, mitochondrial [K00497; EC 1.14.15.4]
- 117070377: cholesterol side-chain cleavage enzyme, mitochondrial isoform X1 [K00498; EC 1.14.15.6]
- 117067514: steroid 17-alpha-hydroxylase/17,20 lyase [K00512; EC 1.14.14.19, 1.14.14.32]
- 117086985: steroid 21-hydroxylase [K00513; EC 1.14.14.16]
- AGTR1 (117084057): type-1 angiotensin II receptor [K04166]
- MC2R (117064196): melanocortin 2 receptor [K04200]
- PRKACA (117074523): cAMP-dependent protein kinase catalytic subunit alpha isoform X1 [K04345; EC 2.7.11.11]
- PRKACB (117092158): cAMP-dependent protein kinase catalytic subunit beta isoform X1 [K04345; EC 2.7.11.11]
- PRKACG (117098498): cAMP-dependent protein kinase catalytic subunit gamma [K04345; EC 2.7.11.11]
- ATF4 (117096463): cyclic AMP-dependent transcription factor ATF-4 [K04374]
- ATF2 (117094833): cyclic AMP-dependent transcription factor ATF-2 isoform X1 [K04450]
- NR4A1 (117090100): nuclear receptor subfamily 4 group A member 1 isoform X1 [K04465]
- 117068997: neuroendocrine secretory protein 55 [K04632]
- 117069000: guanine nucleotide-binding protein G(s) subunit alpha isoform X1 [K04632]
- GNAQ (117098435): guanine nucleotide-binding protein G(q) subunit alpha isoform X1 [K04634]
- GNA11 (117074394): guanine nucleotide-binding protein subunit alpha-11 [K04635]
- SP1 (117090035): transcription factor Sp1 [K04684]
- 117090701: voltage-dependent calcium channel L type alpha-1C [K04850]
- CACNA1D (117083004): voltage-dependent L-type calcium channel subunit alpha-1D isoform X1 [K04851]
- CACNA1F (117077518): LOW QUALITY PROTEIN: voltage-dependent L-type calcium channel subunit alpha-1F [K04853]
- CACNA1G (117067229): voltage-dependent T-type calcium channel subunit alpha-1G isoform X1 [K04854]
- CACNA1H (117097871): voltage-dependent T-type calcium channel subunit alpha-1H isoform X1 [K04855]
- CACNA1I (117096460): voltage-dependent T-type calcium channel subunit alpha-1I isoform X1 [K04856]
- CACNA1S (117076828): voltage-dependent L-type calcium channel subunit alpha-1S isoform X1 [K04857]
- KCNA4 (117079985): potassium voltage-gated channel Shaker-related subfamily A member 4 [K04877]
- KCNK2 (117075253): potassium channel subfamily K member 2 [K04913]
- KCNK3 (117062593): potassium channel subfamily K member 3 [K04914]
- ITPR1 (117083173): inositol 1,4,5-trisphosphate receptor type 1 isoform X1 [K04958]
- ITPR2 (117090367): inositol 1,4,5-trisphosphate receptor type 2 isoform X1 [K04959]
- ITPR3 (117087057): inositol 1,4,5-trisphosphate receptor type 3 [K04960]
- POMC (117062625): pro-opiomelanocortin [K05228]
- PLCB4 (117068469): 1-phosphatidylinositol 4,5-bisphosphate phosphodiesterase beta-4 isoform X1 [K05858; EC 3.1.4.11]
- PLCB1 (117068471): 1-phosphatidylinositol 4,5-bisphosphate phosphodiesterase beta-1 isoform X1 [K05858; EC 3.1.4.11]
- PLCB2 (117070870): 1-phosphatidylinositol 4,5-bisphosphate phosphodiesterase beta-2 isoform X1 [K05858; EC 3.1.4.11]
- PLCB3 (117080608): 1-phosphatidylinositol 4,5-bisphosphate phosphodiesterase beta-3 [K05858; EC 3.1.4.11]
- CREB1 (117094598): cyclic AMP-responsive element-binding protein 1 isoform X1 [K05870]
- ADCY1 (117073333): adenylate cyclase type 1 isoform X1 [K08041; EC 4.6.1.1]
- ADCY2 (117064735): adenylate cyclase type 2 isoform X1 [K08042; EC 4.6.1.1]
- ADCY3 (117062665): adenylate cyclase type 3 isoform X1 [K08043; EC 4.6.1.1]
- ADCY4 (117069900): adenylate cyclase type 4 isoform X1 [K08044; EC 4.6.1.1]
- ADCY5 (117083400): adenylate cyclase type 5 [K08045; EC 4.6.1.1]
- ADCY6 (117090196): adenylate cyclase type 6 [K08046; EC 4.6.1.1]
- ADCY7 (117087765): adenylate cyclase type 7 isoform X1 [K08047; EC 4.6.1.1]
- ADCY8 (117079299): LOW QUALITY PROTEIN: adenylate cyclase type 8 [K08048; EC 4.6.1.1]
- ADCY9 (117097725): adenylate cyclase type 9 isoform X1 [K08049; EC 4.6.1.1]
- NR5A1 (117070979): steroidogenic factor 1 [K08560]
- NR0B1 (117077370): nuclear receptor subfamily 0 group B member 1 [K08562]
- CREB5 (117072944): cyclic AMP-responsive element-binding protein 5 isoform X1 [K09047]
- CREB3L2 (117073578): cyclic AMP-responsive element-binding protein 3-like protein 2 [K09048]
- CREB3L3 (117075642): cyclic AMP-responsive element-binding protein 3-like protein 3 isoform X1 [K09048]
- CREB3L1 (117079895): cyclic AMP-responsive element-binding protein 3-like protein 1 [K09048]
- CREB3 (117099006): cyclic AMP-responsive element-binding protein 3 [K09048]
- ATF6B (117086987): cyclic AMP-dependent transcription factor ATF-6 beta isoform X1 [K09049]
- PBX1 (117076703): pre-B-cell leukemia transcription factor 1 [K09355]
- AGT (117074039): angiotensinogen [K09821]
- LDLR (117076836): low-density lipoprotein receptor [K12473]
- SCARB1 (117089198): scavenger receptor class B member 1 isoform X1 [K13885]
- NCEH1 (117083739): neutral cholesterol ester hydrolase 1 [K14349; EC 3.1.1.-]
- ORAI1 (117089273): calcium release-activated calcium channel protein 1 [K16056]
- STAR (117094809): steroidogenic acute regulatory protein, mitochondrial [K16931]
- PDE8B (117065291): high affinity cAMP-specific and IBMX-insensitive 3',5'-cyclic phosphodiesterase 8B [K18437; EC 3.1.4.53]
- PDE8A (117071197): high affinity cAMP-specific and IBMX-insensitive 3',5'-cyclic phosphodiesterase 8A isoform X1 [K18437; EC 3.1.4.53]
- MRAP (117095694): melanocortin-2 receptor accessory protein [K22398]
